Organism: Candidatus Carsonella ruddii (Diaphorina cf. continua). Proteins placed by automatic annotation (unreviewed entries).

Sub-pathway: L-arginine from L-ornithine and carbamoyl phosphate
Step 2 of 3: argininosuccinate synthase (EC 6.3.4.5). Genes: argG (CRDco_1170, A0A7R6VYI2)
  L-citrulline + L-aspartate + ATP = 2-(N(omega)-L-arginino)succinate + AMP + diphosphate + H(+) [RHEA:10932]
Step 3 of 3: argininosuccinate lyase (EC 4.3.2.1). Genes: argH (CRDco_1870, A0A7R7ACI7)
  2-(N(omega)-L-arginino)succinate = fumarate + L-arginine [RHEA:24020]

Pathway: L-arginine biosynthesis (amino-acid biosynthesis) in Candidatus Carsonella ruddii (Diaphorina cf. continua).
